CTP biosynthesis via de novo pathway in Chitinophaga parva

Class: Pyrimidine metabolism. Proteins placed by automatic annotation (unreviewed entries).

Sub-pathway: UDP from UMP (UMPK route)
Step 1 of 1: UMP kinase (EC 2.7.4.22). Genes: pyrH (DCC81_02040, A0A2T7BKX8)
  UMP + ATP = UDP + ADP [RHEA:24400]

Sub-pathway: CTP from UDP
Step 2 of 2: CTP synthase (glutamine hydrolyzing) (EC 6.3.4.2). Genes: pyrG (DCC81_08690, A0A2T7BPD9)
  UTP + L-glutamine + ATP + H2O = CTP + L-glutamate + ADP + phosphate + 2 H(+) [RHEA:26426]
  UTP + NH4(+) + ATP = CTP + ADP + phosphate + 2 H(+) [RHEA:16597]
  L-glutamine + H2O = L-glutamate + NH4(+) [RHEA:15889]
